AGORA2 Campylobacter concisus UNSWCD: Ubiquinone and other terpenoid-quinone biosynthesis
Organism: Campylobacter concisus UNSWCD
18 reactions and 10 genes.

1. S-adenosylmethione:2-demthylmenaquinone methyltransferase (menaquinone 8) (AMMQT8r)
   2-Demethylmenaquinone 8 + S-Adenosyl-L-methionine <-> S-Adenosyl-L-homocysteine + H+ + Menaquinone 8  (cytosol)
   Genes: 929793.3.527.peg

2. Chorismate dehydratase (CHDHR)
   chorismate -> 3-[(1-Carboxyvinyl)oxy]benzoate + H2O  (cytosol)
   Genes: 929793.3.396.peg

3. Aminodeoxyfutalosine synthase (ADXFTSNT)
   3-[(1-Carboxyvinyl)oxy]benzoate + S-Adenosyl-L-methionine + H2O -> 6-Amino-6-deoxyfutalosine + Bicarbonate + L-methionine  (cytosol)
   Genes: 929793.3.481.peg

4. Aminodeoxyfutalosine deaminase (ADXFTDA)
   6-Amino-6-deoxyfutalosine + H2O -> Futalosinate + Ammonium  (cytosol)
   Genes: 929793.3.82.peg

5. Futalosine hydrolase (FTHD)
   Futalosinate + H2O -> Dehypoxanthine futalosinate + Hypoxanthine  (cytosol)
   Genes: 929793.3.82.peg

6. Dehypoxanthine futalosine:S-adenosyl-L-methionine oxidoreductase (cyclizing) (DXFTOR)
   S-Adenosyl-L-methionine + Dehypoxanthine futalosinate -> Cyclic dehypoxanthine futalosine + 5-Deoxyadenosine + H+ + L-methionine  (cytosol)
   Genes: 929793.3.703.peg

7. 1,4-dihydroxy-6-naphthoate synthase (predicted reaction) (DH6NPHS)
   Cyclic dehypoxanthine futalosine -> 1,4-dihydroxy-6-naphthoate + D-Glyceraldehyde  (cytosol)
   Genes: 929793.3.980.peg

8. 1,4-dihydroxy-6-naphthoate octaprenyltransferase (predicted reaction) (DH6NAOT4)
   1,4-dihydroxy-6-naphthoate + H+ + all-trans-Octaprenyl diphosphate -> 2-Demethylmenaquinol 8 + CO2 + Diphosphate  (cytosol)
   Genes: 929793.3.712.peg or 929793.3.1604.peg

9. S-adenosylmethione:2-demthylmenaquinole methyltransferase (menaquinone 8) (AMMQLT8), EC 2.1.1.163
   2-Demethylmenaquinol 8 + S-Adenosyl-L-methionine -> S-Adenosyl-L-homocysteine + H+ + Menaquinol 8  (cytosol)

10. Aminodeoxyfutalosine nucleosidase (ADXFTNS)
   6-Amino-6-deoxyfutalosine + H2O -> Adenine + Dehypoxanthine futalosinate + H+  (cytosol)
   Genes: 929793.3.82.peg

11. Hydroxybenzoate octaprenyltransferase (HBZOPT), EC 2.5.1.39
   4-hydroxybenzoate + all-trans-Octaprenyl diphosphate -> 3-Octaprenyl-4-hydroxybenzoate + Diphosphate  (cytosol)

12. Octaprenyl-hydroxybenzoate decarboxylase (OPHBDC), EC 4.1.1.-
   3-Octaprenyl-4-hydroxybenzoate + H+ -> 2-Octaprenylphenol + CO2  (cytosol)
   Genes: 929793.3.1748_6.peg or 929793.3.1749_6.peg

13. 2-Octaprenylphenol hydroxylase (anaerobic) (OPHHX3)
   2-Octaprenylphenol + 2 ATP + 3 H2O + NAD+ -> 2-Octaprenyl-6-hydroxyphenol + 2 ADP + 3 H+ + NADH + 2 phosphate  (cytosol)

14. 2-octaprenyl-6-hydroxyphenol methylase (OHPHM), EC 2.1.1.222, 2.1.1.64
   2-Octaprenyl-6-hydroxyphenol + S-Adenosyl-L-methionine -> 2-Octaprenyl-6-methoxyphenol + S-Adenosyl-L-homocysteine + H+  (cytosol)

15. 2-octaprenyl-6-methoxyphenol hydroxylase (anaerobic) (OMPHHX3), EC 1.14.13.-
   2-Octaprenyl-6-methoxyphenol + 2 ATP + 3 H2O + NAD+ -> 2-Octaprenyl-6-methoxy-1,4-benzoquinol + 2 ADP + 3 H+ + NADH + 2 phosphate  (cytosol)

16. 2-Octaprenyl-6-methoxy-benzoquinol methylase (OMBZLM), EC 2.1.1.201
   2-Octaprenyl-6-methoxy-1,4-benzoquinol + S-Adenosyl-L-methionine -> 2-Octaprenyl-3-methyl-6-methoxy- 1,4-benzoquinol + S-Adenosyl-L-homocysteine + H+  (cytosol)

17. 2-Octaprenyl-3-methyl-6-methoxy-1,4-benzoquinol hydroxylase (anaerobic) (OMMBLHX3), EC 1.14.13.-
   2-Octaprenyl-3-methyl-6-methoxy- 1,4-benzoquinol + 2 ATP + 3 H2O + NAD+ -> 2-Octaprenyl-3-methyl-5-hydroxy-6-methoxy-1,4-benzoquinol + 2 ADP + 3 H+ + NADH + 2 phosphate  (cytosol)

18. 3-Dimethylubiquinonol 3-methyltransferase (DMQMT), EC 2.1.1.64
   2-Octaprenyl-3-methyl-5-hydroxy-6-methoxy-1,4-benzoquinol + S-Adenosyl-L-methionine -> S-Adenosyl-L-homocysteine + H+ + Ubiquinol-8  (cytosol)

Genes: 929793.3.82.peg, 929793.3.481.peg, 929793.3.527.peg, 929793.3.396.peg, 929793.3.712.peg, 929793.3.1604.peg, 929793.3.980.peg, 929793.3.703.peg, 929793.3.1748_6.peg, 929793.3.1749_6.peg